L-homocysteine biosynthesis in Nesterenkonia xinjiangensis

Class: Amino-acid biosynthesis. Proteins placed by automatic annotation (unreviewed entries).

Sub-pathway: L-homocysteine from S-adenosyl-L-homocysteine
Step 1 of 1: adenosylhomocysteinase (EC 3.13.2.1). Genes: ahcY (HNR09_000434, A0A7Z0GLG2)
  S-adenosyl-L-homocysteine + H2O = L-homocysteine + adenosine [RHEA:21708]
